Succinyl-CoA degradation in Aspergillus eucalypticola CBS 122712

Class: Ketone metabolism. Proteins placed by automatic annotation (unreviewed entries).

Sub-pathway: acetoacetyl-CoA from succinyl-CoA
Step 1 of 1: 3-oxoacid CoA-transferase (EC 2.8.3.5). Genes: BO83DRAFT_382044 (A0A317US59), BO83DRAFT_374148 (A0A317WG54), BO83DRAFT_302468 (A0A317WGY6)
  a 3-oxo acid + succinyl-CoA = a 3-oxoacyl-CoA + succinate [RHEA:24564]
